A KEGG organism pathway
Organism: Abyssibius alkaniclasticus (Prokaryotes > Bacteria > Alphaproteobacteria > Abyssibius)
The steps and any description are KEGG's general ones. This genome's genes are matched to them by orthology.
Only part of this genome's gene assignments is listed here.

Reactions
  L-Alanine <=> D-Alanine (R00401, EC 5.1.1.1). Catalysed by alanine racemase: alr (LGT41_0014240).
  D-Glutamine => D-Glutamate. D-Glutamine + H2O <=> D-Glutamate + Ammonia (R01579, EC 3.5.1.2). Catalysed by phosphoribosylformylglycinamidine synthase subunit PurQ / glutaminase: purQ (LGT41_0012560).
  D-Glutamate => UDP-N-acetylmuramoyl-L-alanyl-D-glutamate. ATP + UDP-N-acetylmuramoyl-L-alanine + D-Glutamate <=> ADP + Orthophosphate + UDP-N-acetylmuramoyl-L-alanyl-D-glutamate (R02783, EC 6.3.2.9). Catalysed by UDP-N-acetylmuramoylalanine--D-glutamate ligase: murD (LGT41_0008820).
  L-Glutamate <=> D-Glutamate (R00260, EC 5.1.1.3). Catalysed by glutamate racemase: LGT41_0012030.
  LL-2,6-Diaminoheptanedioate <=> meso-2,6-Diaminoheptanedioate (R02735, EC 5.1.1.7). Catalysed by diaminopimelate epimerase: dapF (LGT41_0007230).
  meso-2,6-Diaminoheptanedioate => L-Lysine. meso-2,6-Diaminoheptanedioate <=> L-Lysine + CO2 (R00451, EC 4.1.1.20). Catalysed by diaminopimelate decarboxylase: lysA (LGT41_0000655).

This pathway is D-Amino acid metabolism - Abyssibius alkaniclasticus.
KEGG pathway aalk00470
Class: Metabolism > Metabolism of other amino acids
